esterified suberin biosynthesis

Organism: Elaeis guineensis
Source: OilpalmCyc enzyme list, placed on PMN pathways by enzyme name (computationally predicted pathway/genome database)

Steps:
1. feruloyl-CoA + 16-hydroxypalmitate => coenzyme A + 16-feruloyloxypalmitate (EC 2.3.1.188; RXN-10749)
   enzyme: omega-hydroxypalmitate O-feruloyl transferase, encoded by p5.00_sc00110_p0011, p5.00_sc00052_p0014, p5.00_sc00057_p0024, p5.00_sc00011_p0062, p5.00_sc00006_p0228, p5.00_sc00044_p0059

Genes (6): p5.00_sc00110_p0011, p5.00_sc00052_p0014, p5.00_sc00057_p0024, p5.00_sc00011_p0062, p5.00_sc00006_p0228, p5.00_sc00044_p0059

Identifier: PWY-7120
Pathway class: Metabolic Clusters; Plant Cell Structures
Linked pathways: 16-hydroxypalmitate -> suberin monomers biosynthesis
Evidence in the reference record: experimental
References: PMID 19759341, 19846769, 17259262

Summary (from the reference record of this pathway):
Suberin is a polymeric plant cell wall constituent mainly found in the epidermal tissues of underground plant parts. Suberin consists of two domains, a polyaromatic and a polyaliphatic domain. The polyaromatics are predominately located within the primary cell wall, and the polyaliphatics are located between the primary cell wall and the plasmalemma. The two domains are supposed to be cross-linked. Esterification of the different aliphatic monomers to the aromatic components and glycerol may be an important means of achieving the cross-linking that is required to form a protective hydrophobic polymeric matrix [PMID 19846769].
